Organism: Elaeis guineensis
Source: MapMan bin assignment (PLAZA 5.0)

Component (1):
p5.00_sc00054_p0022

Component (2):
p5.00_sc00037_p0016, p5.00_sc00005_p0052

MapMan bin: RNA biosynthesis > RNA polymerase II-dependent transcription > transcription elongation > SPT4-SPT5 transcription elongation complex
Identifier: 15.3.5.3
Parent bin: RNA biosynthesis > RNA polymerase II-dependent transcription > transcription elongation
Child terms with annotated genes: RNA biosynthesis > RNA polymerase II-dependent transcription > transcription elongation > SPT4-SPT5 transcription elongation complex > component SPT4 (1); RNA biosynthesis > RNA polymerase II-dependent transcription > transcription elongation > SPT4-SPT5 transcription elongation complex > component SPT5 (2)
